Organism: Drosophila melanogaster

Inferred computationally, by protein orthology, from the curated human pathway; names of forms and residue numbers follow that pathway's proteins.

Steps (the source gives no order; links and order are inferred where one step's product is used by another):

Reaction 1: PSD-95 binds NMDA receptor
Inputs: dlg1(1-724) + NMDA receptor complex
Outputs: NMDAR:PSD-95
Location: plasma membrane
Where:
  NMDA receptor complex = complex of L-Glu, NMDA receptor, Gly
  L-Glu = L-glutamate(1-)
  NMDA receptor = complex of 2 NR2 subunits, 2 GRIN1 (Nmdar1)
  NR2 subunits = any of GRIN2A (Nmdar2), GRIN2B (Nmdar2), GRIN2C (Nmdar2), GRIN2D (Nmdar2)
  Gly = glycine zwitterion
  NMDAR:PSD-95 = complex of dlg1(1-724), NMDA receptor complex
Evidence (PubMed): 10648730, 21498811, 8601796, 7569905
Followed by: step 2

Reaction 2: SALM1 binds NMDA receptor
Inputs: kek5(21-789) + NMDAR:PSD-95
Outputs: SALM1:NMDAR:PSD-95
Location: plasma membrane
Where:
  SALM1:NMDAR:PSD-95 = complex of kek5(21-789), NMDAR:PSD-95
Evidence (PubMed): 16495444, 8601796, 7569905, 26486473, 14684436

Reaction 3: SALMs1-3 bind each other in cis interactions
Inputs: 2 kek5(32-771)
Outputs: SALM1,2,3 dimer
Location: plasma membrane
Where:
  SALM1,2,3 dimer = complex of 2 kek5(32-771)
Evidence (PubMed): 18227064

Reaction 4: SALM3 binds LAR-RPTP
Inputs: kek5(17-635) + PTPRF, PTPRS, PTPRD
Outputs: SALM3:LAR-RPTPs
Location: plasma membrane
Where:
  PTPRF, PTPRS, PTPRD = any of PTPRF (Lar), PTPRD (Lar)
  SALM3:LAR-RPTPs = complex of kek5(17-635), PTPRF, PTPRS, PTPRD
Evidence (PubMed): 26321637

Reaction 5: SALMs 1-4 bind reticulon 3
Inputs: kek5(17-628) + Rtnl1(2-1032)
Outputs: SALM2,3(SALM1,4):RTN3
Location: plasma membrane
Where:
  SALM2,3(SALM1,4):RTN3 = complex of kek5(17-628), Rtnl1(2-1032)
Evidence (PubMed): 19681166

Reaction 6: SLAM2 binds AMPA and NMDA receptors
Inputs: AMPA, NMDA receptors + kek5(32-771)
Outputs: SALM2:AMPA, NMDA receptors
Location: plasma membrane
Where:
  AMPA, NMDA receptors = any of Ca permeable AMPA receptors, NMDA receptor complex
  Ca permeable AMPA receptors = any of AMPA receptors containing GluR1 (heteromers), GluR1 receptors
  AMPA receptors containing GluR1 (heteromers) = complex of 2 GluR3/GluR4, 2 GluRIB(19-906)
  GluR3/GluR4 = any of Homologues of GRIA3, Homologues of GRIA4
  Homologues of GRIA3 = any of Ir25a(29-894), GluRIB(29-894), GluRIA(29-894), Ir64a(29-894), Ir76b(29-894), Ir8a(29-894)
  Homologues of GRIA4 = any of Ir25a(21-902), GluRIB(21-902), GluRIA(21-902), Ir64a(21-902), Ir76b(21-902), Ir8a(21-902)
  GluR1 receptors = complex of 4 GluRIB(19-906)
  SALM2:AMPA, NMDA receptors = complex of AMPA, NMDA receptors, kek5(32-771)
Evidence (PubMed): 21736948, 16630835

Reaction 7: SALM4 binds flotillin-1
Inputs: kek5(17-628) + FLOT1(FLOT2)
Outputs: SALM4:FLOT1(FLOT2)
Location: plasma membrane
Where:
  FLOT1(FLOT2) = any of Flo2, Flo1
  SALM4:FLOT1(FLOT2) = complex of kek5(17-628), FLOT1(FLOT2)
Evidence (PubMed): 20600927, 19298817

Reaction 8: SALMs 1-3 bind to PSD-95 family members
Inputs: kek5(32-771) + DLG1
Outputs: SALMs 1-3:PSD-95 family
Location: plasma membrane
Where:
  SALMs 1-3:PSD-95 family = complex of kek5(32-771), DLG1
Evidence (PubMed): 16828986, 16495444, 16630835, 20410109

Participating genes (14): Flo1, Flo2, GluRIA, GluRIB, Ir25a, Ir64a, Ir76b, Ir8a, Lar, Nmdar1, Nmdar2, Rtnl1, dlg1, kek5

Name of the pathway: Synaptic adhesion-like molecules
Reactome R-DME-8849932

Parent pathway: Protein-protein interactions at synapses

Evidence (PubMed): 12709532, 22046028, 22174418, 21736948, 16828986, 15095012, 16495444, 16630835, 15378037